glycine degradation

Organism: Manihot esculenta
Source: CassavaCyc enzyme list, placed on PMN pathways by enzyme name (computationally predicted pathway/genome database)

Identifier: PWY0-1608
Pathway class: Glycine Degradation
Evidence in the reference record: experimental

Reaction steps:
1. glycine + a tetrahydrofolate + NAD+ => a 5,10-methylenetetrahydrofolate + ammonium + CO2 + NADH (EC 1.4.1.27; GCVMULTI-RXN)
   enzyme: gcv system, encoded by Manes.07G087900
2. glycine + a 5,10-methylenetetrahydrofolate + H2O <=> L-serine + a tetrahydrofolate (EC 2.1.2.1; GLYOHMETRANS-RXN)
   enzyme: 5,10-methylenetetrahydrofolate:glycine hydroxymethyltransferase, encoded by Manes.16G078300, Manes.12G121800, Manes.03G144000, Manes.13G103800, Manes.07G019000, Manes.18G055500, Manes.18G072100, Manes.15G056800, Manes.15G056900
3. L-serine => pyruvate + ammonium (EC 4.3.1.17; 4.3.1.17-RXN)
   enzyme: L-serine deaminase, encoded by Manes.02G023000, Manes.02G023300

Genes (12): Manes.07G087900, Manes.16G078300, Manes.12G121800, Manes.03G144000, Manes.13G103800, Manes.07G019000, Manes.18G055500, Manes.18G072100, Manes.15G056800, Manes.15G056900, Manes.02G023000, Manes.02G023300
